Organism: Lonicera japonica
Source: MapMan bin assignment (PLAZA 5.0)

Genes assigned to this bin (2):
- Lj1A1237T46
- Lj1C783G4

MapMan bin: External stimuli response > light > red/far red light > substrate adaptor module of CUL4-DDB1 ubiquitin ligase complex > component COP1
Identifier: 26.1.1.3.1
Parent bin: External stimuli response > light > red/far red light > substrate adaptor module of CUL4-DDB1 ubiquitin ligase complex
